Protein translocation > chloroplast > thylakoid membrane Tat translocation system > component cpTatC
Solanum lycopersicum, MapMan bin assignment (MapMan store resource 539)

Identifier: 23.1.6.3
Parent bin: Protein translocation > chloroplast > thylakoid membrane Tat translocation system

Genes assigned to this bin (1):
- LOC101263905 (sec-independent protein translocase protein TATC, chloroplastic)
